XMP biosynthesis via salvage pathway in Rhizobium esperanzae

Class: Purine metabolism. Proteins placed by automatic annotation (unreviewed entries).

Sub-pathway: XMP from xanthine
Step 1 of 1: xanthine phosphoribosyltransferase (EC 2.4.2.22); hypoxanthine phosphoribosyltransferase (EC 2.4.2.8). Genes: gpt (GGE15_000728, A0A7W6XTR0)
  XMP + diphosphate = xanthine + 5-phospho-alpha-D-ribose 1-diphosphate [RHEA:10800]
  GMP + diphosphate = guanine + 5-phospho-alpha-D-ribose 1-diphosphate [RHEA:25424]
  IMP + diphosphate = hypoxanthine + 5-phospho-alpha-D-ribose 1-diphosphate [RHEA:17973]
